L-proline degradation into L-glutamate in Vallicoccus soli

Class: Amino-acid degradation. Proteins placed by automatic annotation (unreviewed entries).

Sub-pathway: L-glutamate from L-proline
Step 1 of 2: proline dehydrogenase (EC 1.5.5.2). Genes: D5H78_12285 (A0A3A3ZIR8)
  L-proline + a quinone = (S)-1-pyrroline-5-carboxylate + a quinol + H(+) [RHEA:23784]
Step 2 of 2: L-glutamate gamma-semialdehyde dehydrogenase (EC 1.2.1.88). Genes: pruA (D5H78_12290, A0A3A3Z4F4)
  L-glutamate 5-semialdehyde + NAD(+) + H2O = L-glutamate + NADH + 2 H(+) [RHEA:30235]
